NAD(+) biosynthesis in Chryseobacterium pennipullorum

Class: Cofactor biosynthesis. Proteins placed by automatic annotation (unreviewed entries).

Sub-pathway: iminoaspartate from L-aspartate (oxidase route)
Step 1 of 1: L-aspartate oxidase (EC 1.4.3.16). Genes: nadB (DRF67_05120, A0A3D9B5J1)
  L-aspartate + O2 = iminosuccinate + H2O2 [RHEA:25876]

Sub-pathway: nicotinate D-ribonucleotide from nicotinate
Step 1 of 1: nicotinate phosphoribosyltransferase (EC 6.3.4.21). Genes: pncB (DRF67_05810, A0A3D9B6Q7)
  5-phospho-alpha-D-ribose 1-diphosphate + nicotinate + ATP + H2O = nicotinate beta-D-ribonucleotide + ADP + phosphate + diphosphate [RHEA:36163]

Sub-pathway: deamido-NAD(+) from nicotinate D-ribonucleotide
Step 1 of 1: nicotinate-nucleotide adenylyltransferase (EC 2.7.7.18). Genes: nadD (DRF67_06180, A0A3D9B6Y8)
  nicotinate beta-D-ribonucleotide + ATP + H(+) = deamido-NAD(+) + diphosphate [RHEA:22860]

Sub-pathway: NAD(+) from deamido-NAD(+) (ammonia route)
Step 1 of 1: NAD(+) synthase (EC 6.3.1.5). Genes: nadE (DRF67_03220, A0A3D9B750)
  deamido-NAD(+) + NH4(+) + ATP = AMP + diphosphate + NAD(+) + H(+) [RHEA:21188]

Sub-pathway: quinolinate from iminoaspartate
Step 1 of 1: quinolinate synthase (EC 2.5.1.72). Genes: nadA (DRF67_08785, A0A3D9B389)
  iminosuccinate + dihydroxyacetone phosphate = quinolinate + phosphate + 2 H2O + H(+) [RHEA:25888]

Not placed at a step:
Other members. Genes: nadC (DRF67_05115, A0A3D9B653)
